beta-Alanine metabolism - Helianthus annuus (common sunflower)
KEGG pathway han00410
Organism: Helianthus annuus (common sunflower) (Eukaryotes > Plants > Eudicots > Daisy family)
Derived from the reference map by orthology, which does not show that the pathway is active here.
Class: Metabolism > Metabolism of other amino acids

Pyrimidine degradation, uracil => beta-alanine, thymine => 3-aminoisobutanoate (module M00046, complete in this genome)
(1) Uracil <=> 5,6-Dihydrouracil. 5,6-Dihydrouracil + NADP+ <=> Uracil + NADPH + H+ (R00978, EC 1.3.1.2). Catalysed by dihydropyrimidine dehydrogenase (NADP+): 110912634, 110918786.
(2) 5,6-Dihydrouracil <=> 3-Ureidopropionate. 5,6-Dihydrouracil + H2O <=> 3-Ureidopropionate (R02269, EC 3.5.2.2). Catalysed by dihydropyrimidinase: 110899773.
(3) 3-Ureidopropionate <=> beta-Alanine. 3-Ureidopropionate + H2O <=> beta-Alanine + CO2 + Ammonia (R00905, EC 3.5.1.6). Catalysed by beta-ureidopropionase: 110885332.
(4) New starting compound: Thymine => (R)-5,6-Dihydrothymine. (R)-5,6-Dihydrothymine + NADP+ <=> Thymine + NADPH + H+ (R01415, EC 1.3.1.2). Catalysed by dihydropyrimidine dehydrogenase (NADP+): 110912634, 110918786.
(5) (R)-5,6-Dihydrothymine => (R)-3-Ureidoisobutyrate. (R)-5,6-Dihydrothymine + H2O <=> (R)-3-Ureidoisobutyrate (R03055, EC 3.5.2.2). Catalysed by dihydropyrimidinase: 110899773.
(6) (R)-3-Ureidoisobutyrate => (R)-3-Amino-2-methylpropanoate. (R)-3-Ureidoisobutyrate + H2O <=> (R)-3-Amino-2-methylpropanoate + CO2 + Ammonia (R04666, EC 3.5.1.6). Catalysed by beta-ureidopropionase: 110885332.

Malonate semialdehyde pathway, propanoyl-CoA => acetyl-CoA (module M00013, partly present)
(1) Propanoyl-CoA <=> Propenoyl-CoA. Propanoyl-CoA + Oxygen <=> Propenoyl-CoA + Hydrogen peroxide (R12356, EC 1.3.3.6). Catalysed by acyl-CoA oxidase: 110873148, 110889881, 110916007, 110920168, 110921414, 110923146, 110941185.
(2) Propenoyl-CoA <=> 3-Hydroxypropionyl-CoA. 3-Hydroxypropionyl-CoA <=> Propenoyl-CoA + H2O (R03045, EC 4.2.1.17). Catalysed by enoyl-CoA hydratase: 110891501.
(3) 3-Hydroxypropionyl-CoA <=> 3-Hydroxypropanoate. 3-Hydroxypropanoate + CoA <=> 3-Hydroxypropionyl-CoA + H2O (R03158, EC 3.1.2.4). Catalysed by 3-hydroxyisobutyryl-CoA hydrolase: 110864636, 110864640, 110864641, 110864647, 110871712, 110883069, 110883072, 110883085, 110886143, 110886152, 110886864, 110886867, 110888289, 110892672, 110894005, 110899139, 110900075, 110929138, 110931049, 110937823, 110940314.
(4) 3-Hydroxypropanoate <=> 3-Oxopropanoate. 3-Hydroxypropanoate + NAD+ <=> 3-Oxopropanoate + NADH + H+ (R01608, EC 1.1.1.59). Catalysed by 3-hydroxyisobutyrate/3-hydroxypropionate dehydrogenase: 110878751.
(5) 3-Oxopropanoate => Acetyl-CoA. 3-Oxopropanoate + CoA + NAD+ <=> Acetyl-CoA + CO2 + NADH + H+ (R00705, EC 1.2.1.18, 1.2.1.27). Catalysed by malonate-semialdehyde dehydrogenase (acetylating) / methylmalonate-semialdehyde dehydrogenase: 110885328, 110887025. Alternatively: 3-Oxopropanoate + CoA + NADP+ <=> Acetyl-CoA + CO2 + NADPH + H+ (R00706, EC 1.2.1.18). Catalysed by malonate-semialdehyde dehydrogenase (acetylating) / methylmalonate-semialdehyde dehydrogenase: 110885328, 110887025.

Further reactions
* beta-Alanine => Pantothenate. ATP + (R)-Pantoate + beta-Alanine <=> AMP + Diphosphate + Pantothenate (R02473, EC 6.3.2.1). Catalysed by pantoate--beta-alanine ligase: 110936742.
* L-Aspartate => beta-Alanine. L-Aspartate <=> beta-Alanine + CO2 (R00489, EC 4.1.1.15). Catalysed by glutamate decarboxylase: 110867917, 110909160, 110943484.
* Malonyl-CoA => Acetyl-CoA. Malonyl-CoA <=> Acetyl-CoA + CO2 (R00233, EC 4.1.1.9). Catalysed by malonyl-CoA decarboxylase: 110865027.
* Spermine => Spermidine + 3-Aminopropanal. Spermine + Oxygen + H2O <=> Spermidine + 3-Aminopropanal + Hydrogen peroxide (R09076, EC 1.5.3.16, 1.5.3.17). Catalysed by spermine oxidase: 110877041, 110886962, 110893745, 110928501; polyamine oxidase: 110903839; polyamine oxidase: 110882585, 110912497, 110921258.
* 3-Aminopropanal => beta-Alanine. 3-Aminopropanal + NAD+ + H2O <=> beta-Alanine + NADH + H+ (R00904, EC 1.2.1.3). Catalysed by aldehyde dehydrogenase (NAD+): 110868356, 110868532, 110879822, 110879823, 110889475, 110904044, 110904045, 110907491, 110916468, 110927106, 110941206; aldehyde dehydrogenase family 7 member A1: 110886479.
* Spermidine => 1,3-Diaminopropane + 4-Aminobutyraldehyde. Spermidine + Oxygen + H2O <=> 1,3-Diaminopropane + 4-Aminobutyraldehyde + Hydrogen peroxide (R01914, EC 1.5.3.14). Catalysed by polyamine oxidase: 110903839.
* 4-Aminobutyraldehyde => 4-Aminobutanoate. 4-Aminobutyraldehyde + NAD+ + H2O <=> 4-Aminobutanoate + NADH + H+ (R02549, EC 1.2.1.3). Catalysed by aldehyde dehydrogenase (NAD+): 110868356, 110868532, 110879822, 110879823, 110889475, 110904044, 110904045, 110907491, 110916468, 110927106, 110941206; aldehyde dehydrogenase family 7 member A1: 110886479.
* 1,3-Diaminopropane => 3-Aminopropanal. 1,3-Diaminopropane + Oxygen + H2O <=> 3-Aminopropanal + Ammonia + Hydrogen peroxide (R03139, EC 1.4.3.21). Catalysed by primary-amine oxidase: 110891141, 110899648, 110899649, 110899651, 110918248, 110921520, 110940697.
* Spermidine => 3-Aminopropanal. Spermidine + Oxygen + H2O <=> Putrescine + 3-Aminopropanal + Hydrogen peroxide (R09077, EC 1.5.3.17). Catalysed by polyamine oxidase: 110882585, 110912497, 110921258.

Modules complete in this genome
* Pyrimidine degradation, uracil => beta-alanine, thymine => 3-aminoisobutanoate (M00046)
